One subsystem of 343874.12 (emmamglass/ProbioticsAndWomensHealth), a genome-scale metabolic model of Empedobacter falsenii: 6 reactions and 5 genes.
The model file names no subsystems; reactions are grouped by the subsystem or pathway that their identifiers have in BiGG, VMH, KEGG or MetaCyc, so a group may be only a fragment of its pathway.
Identifiers like ffa:FFWV33_07400 are KEGG genes, often of other species, which seem to stand in for this genome's matching genes.

1. Chloroacetic acid halidohydrolase, EC 3.8.1.2, 3.8.1.3
   Chloroacetic acid + H2O <-> Cl- + Glycolate + H+  (cytosol)
   Genes: ffa:FFWV33_07400 or gmo:NCTC11323_00576

2. 4-carboxymethylenebut-2-en-4-olide lactonohydrolase, EC 3.1.1.45
   trans-4-Carboxymethylenebut-2-en-4-olide + H2O <-> Maleylacetate + H+  (cytosol)
   Genes: llu:AKJ09_01258 or txi:TH3_06185 or thc:TCCBUS3UF1_17280

3. 4-Carboxymethylenebut-2-en-4-olide lactonohydrolase, EC 3.1.1.45
   4-Carboxymethylenebut-2-en-4-olide + H2O <-> H+ + Maleylacetate  (cytosol)
   Genes: llu:AKJ09_01258 or txi:TH3_06185 or thc:TCCBUS3UF1_17280

4. 4-carboxymethylenebut-2-en-4-olide lactonohydrolase, EC 3.1.1.45
   2,5-Dichloro-carboxymethylenebut-2-en-4-olide + H2O -> 2,5-Dichloro-4-oxohex-2-enedioate + H+  (cytosol)
   Genes: llu:AKJ09_01258 or txi:TH3_06185 or thc:TCCBUS3UF1_17280

5. 2,3,5-trichlorodienelactone lactonohydrolase, EC 3.1.1.45
   2,3,5-Trichlorodienelactone + H2O -> 2,3,5-Trichloromaleylacetate + H+  (cytosol)
   Genes: llu:AKJ09_01258 or txi:TH3_06185 or thc:TCCBUS3UF1_17280

6. Protoanemonin lactonohydrolase, EC 3.1.1.45
   Protoanemonin + H2O <-> cis-Acetylacrylate + H+  (cytosol)
   Genes: llu:AKJ09_01258 or txi:TH3_06185 or thc:TCCBUS3UF1_17280

Genes: ffa:FFWV33_07400, gmo:NCTC11323_00576, llu:AKJ09_01258, txi:TH3_06185, thc:TCCBUS3UF1_17280

Subsystem: Chlorocyclohexane and chlorobenzene degradation